Pathway: O-Antigen nucleotide sugar biosynthesis - Paracidovorax citrulli
KEGG pathway aav00541
Organism: Paracidovorax citrulli (Prokaryotes > Bacteria > Betaproteobacteria > Paracidovorax)
The steps and any description are KEGG's general ones. This genome's genes are matched to them by orthology.
Class: Metabolism > Glycan biosynthesis and metabolism

The O-antigen is a repetitive glycan polymer with a repeat unit of two to six sugar residues, and comprises the outermost and immunogenic domain of the lipopolysaccharide (map00540). Most of the sugar residues are derived from nucleotide sugars and the genes for their biosynthesis seem to be well conserved among Gram-negative bacterial species. They include UDP-sugars synthesized from Glc-1P via UDP-Glc or from GlcNAc-1P via UDP-GlcNAc, GDP-sugars synthesized from Fru-6P via GDP-Man, and dTDP-sugars and CDP-sugars synthesized from Glc-1P via dTDP-Glc and CDP-Glc, respectively. CMP-sugars are also synthesized from UDP-GlcNAc. The O-antigen nucleotide sugar biosynthesis genes often form gene clusters with glycosyltransferase genes and other processing genes such as for translocation and polymerization.

UDP-ManNAc3NAcA biosynthesis, UDP-GlcNAc => UDP-ManNAc3NAcA (module M01035, complete in this genome):
1. UDP-N-acetyl-alpha-D-glucosamine => UDP-N-acetyl-2-amino-2-deoxy-D-glucuronate. UDP-N-acetyl-alpha-D-glucosamine + 2 NAD+ + H2O <=> UDP-N-acetyl-2-amino-2-deoxy-D-glucuronate + 2 NADH + 2 H+ (R00421, EC 1.1.1.136). Catalysed by UDP-N-acetyl-D-glucosamine/UDP-N-acetyl-D-galactosamine dehydrogenase: Aave_0949.
2. UDP-N-acetyl-2-amino-2-deoxy-D-glucuronate => UDP-2-acetamido-2-deoxy-alpha-D-ribo-hex-3-uluronate. UDP-N-acetyl-2-amino-2-deoxy-D-glucuronate + NAD+ <=> UDP-2-acetamido-2-deoxy-alpha-D-ribo-hex-3-uluronate + NADH + H+ (R10140, EC 1.1.1.335). Catalysed by UDP-N-acetyl-2-amino-2-deoxyglucuronate dehydrogenase: Aave_0950.
3. UDP-2-acetamido-2-deoxy-alpha-D-ribo-hex-3-uluronate => UDP-2-acetamido-3-amino-2,3-dideoxy-alpha-D-glucuronate. UDP-2-acetamido-2-deoxy-alpha-D-ribo-hex-3-uluronate + L-Glutamate <=> UDP-2-acetamido-3-amino-2,3-dideoxy-alpha-D-glucuronate + 2-Oxoglutarate (R10141, EC 2.6.1.98). Catalysed by UDP-2-acetamido-2-deoxy-ribo-hexuluronate aminotransferase: Aave_0952.
4. UDP-2-acetamido-3-amino-2,3-dideoxy-alpha-D-glucuronate => UDP-2,3-diacetamido-2,3-dideoxy-alpha-D-glucuronate. Acetyl-CoA + UDP-2-acetamido-3-amino-2,3-dideoxy-alpha-D-glucuronate <=> CoA + UDP-2,3-diacetamido-2,3-dideoxy-alpha-D-glucuronate (R10100, EC 2.3.1.201). Catalysed by UDP-2-acetamido-3-amino-2,3-dideoxy-glucuronate N-acetyltransferase: Aave_0951.
5. UDP-2,3-diacetamido-2,3-dideoxy-alpha-D-glucuronate <=> UDP-2,3-diacetamido-2,3-dideoxy-alpha-D-mannuronate (R09600, EC 5.1.3.23). Catalysed by UDP-GlcNAc3NAcA epimerase: Aave_0953.

CMP-KDO biosynthesis, ribulose-5P => CMP-KDO (module M00063, complete in this genome):
1. D-Ribulose 5-phosphate <=> D-Arabinose 5-phosphate. D-Arabinose 5-phosphate <=> D-Ribulose 5-phosphate (R01530, EC 5.3.1.13). Catalysed by arabinose-5-phosphate isomerase: Aave_4785.
2. D-Arabinose 5-phosphate => 3-Deoxy-D-manno-octulosonate 8-phosphate. 3-Deoxy-D-manno-octulosonate 8-phosphate + Orthophosphate <=> Phosphoenolpyruvate + D-Arabinose 5-phosphate + H2O (R03254, EC 2.5.1.55). Catalysed by 2-dehydro-3-deoxyphosphooctonate aldolase (KDO 8-P synthase): Aave_1326.
3. 3-Deoxy-D-manno-octulosonate 8-phosphate => 3-Deoxy-D-manno-octulosonate. 3-Deoxy-D-manno-octulosonate 8-phosphate + H2O <=> 3-Deoxy-D-manno-octulosonate + Orthophosphate (R03350, EC 3.1.3.45). Catalysed by 3-deoxy-D-manno-octulosonate 8-phosphate phosphatase (KDO 8-P phosphatase): Aave_4784.
4. 3-Deoxy-D-manno-octulosonate => CMP-3-deoxy-D-manno-octulosonate. CTP + 3-Deoxy-D-manno-octulosonate <=> Diphosphate + CMP-3-deoxy-D-manno-octulosonate (R03351, EC 2.7.7.38). Catalysed by 3-deoxy-manno-octulosonate cytidylyltransferase (CMP-KDO synthetase): Aave_2562.

dTDP-L-Rha biosynthesis, Glc-1P => dTDP-L-Rha (module M00793, complete in this genome):
1. D-Glucose 1-phosphate => dTDP-glucose. dTTP + D-Glucose 1-phosphate <=> Diphosphate + dTDP-glucose (R02328, EC 2.7.7.24). Catalysed by glucose-1-phosphate thymidylyltransferase: Aave_4164.
2. dTDP-glucose => dTDP-4-oxo-6-deoxy-D-glucose. dTDP-glucose <=> dTDP-4-oxo-6-deoxy-D-glucose + H2O (R06513, EC 4.2.1.46). Catalysed by dTDP-glucose 4,6-dehydratase: Aave_4166.
3. dTDP-4-oxo-6-deoxy-D-glucose <=> dTDP-4-dehydro-beta-L-rhamnose (R06514, EC 5.1.3.13). Catalysed by dTDP-4-dehydrorhamnose 3,5-epimerase: Aave_4163.
4. dTDP-4-dehydro-beta-L-rhamnose => dTDP-L-rhamnose. dTDP-L-rhamnose + NADP+ <=> dTDP-4-dehydro-beta-L-rhamnose + NADPH + H+ (R02777, EC 1.1.1.133). Catalysed by dTDP-4-dehydrorhamnose reductase: Aave_4165.

GDP-DDmanHep biosynthesis, sedoheptulose-7P => GDP-DDmanHep (module M01028, partly present):
1. Sedoheptulose 7-phosphate <=> D-glycero-alpha-D-manno-Heptose 7-phosphate (R09769, EC 5.3.1.28). Catalysed by D-sedoheptulose 7-phosphate isomerase: Aave_0631.
2. D-glycero-alpha-D-manno-Heptose 7-phosphate => D-glycero-alpha-D-manno-Heptose 1,7-bisphosphate. Reaction R09770. No gene is listed for this step.
3. D-glycero-alpha-D-manno-Heptose 1,7-bisphosphate => D-glycero-alpha-D-manno-Heptose 1-phosphate. D-glycero-alpha-D-manno-Heptose 1,7-bisphosphate + H2O <=> D-glycero-alpha-D-manno-Heptose 1-phosphate + Orthophosphate (R09771, EC 3.1.3.83). Catalysed by D-glycero-D-manno-heptose 1,7-bisphosphate phosphatase: Aave_4175.
4. D-glycero-alpha-D-manno-Heptose 1-phosphate => GDP-D-glycero-alpha-D-manno-heptose. Reaction R09772. No gene is listed for this step.

Further reactions:
- Sedoheptulose 7-phosphate <=> D-glycero-beta-D-manno-Heptose 7-phosphate (R05645, EC 5.3.1.28). Catalysed by D-sedoheptulose 7-phosphate isomerase: Aave_0631.
- D-glycero-beta-D-manno-Heptose 1,7-bisphosphate => D-glycero-beta-D-manno-Heptose 1-phosphate. D-glycero-beta-D-manno-Heptose 1,7-bisphosphate + H2O <=> D-glycero-beta-D-manno-Heptose 1-phosphate + Orthophosphate (R05647, EC 3.1.3.82). Catalysed by D-glycero-D-manno-heptose 1,7-bisphosphate phosphatase: Aave_4175.
- CDP-4-dehydro-6-deoxy-D-glucose => CDP-4-dehydro-3,6-dideoxy-D-glucose. CDP-4-dehydro-3,6-dideoxy-D-glucose + NAD+ + H2O <=> CDP-4-dehydro-6-deoxy-D-glucose + NADH + H+ (R03391, EC 1.17.1.1). Catalysed by CDP-4-dehydro-6-deoxyglucose reductase, E3: Aave_1977.
- CDP-4-dehydro-6-deoxy-D-glucose => CDP-4-dehydro-3,6-dideoxy-D-glucose. CDP-4-dehydro-3,6-dideoxy-D-glucose + NADP+ + H2O <=> CDP-4-dehydro-6-deoxy-D-glucose + NADPH + H+ (R03392, EC 1.17.1.1). Catalysed by CDP-4-dehydro-6-deoxyglucose reductase, E3: Aave_1977.
- UDP-N-acetyl-D-galactosamine => UDP-N-acetyl-D-galactosaminuronic acid. UDP-N-acetyl-D-galactosamine + 2 NAD+ + H2O <=> UDP-N-acetyl-D-galactosaminuronic acid + 2 NADH + 2 H+ (R06894, EC 1.1.1.-). Catalysed by UDP-N-acetyl-D-glucosamine/UDP-N-acetyl-D-galactosamine dehydrogenase: Aave_0949.
- dTDP-4-oxo-6-deoxy-D-glucose => dTDP-4-amino-4,6-dideoxy-D-galactose. dTDP-4-amino-4,6-dideoxy-D-galactose + 2-Oxoglutarate <=> dTDP-4-oxo-6-deoxy-D-glucose + L-Glutamate (R04438, EC 2.6.1.59). Catalysed by dTDP-4-amino-4,6-dideoxygalactose transaminase: Aave_4406.
- D-Mannose 1-phosphate <=> GDP-mannose. GTP + D-Mannose 1-phosphate <=> Diphosphate + GDP-mannose (R00885, EC 2.7.7.13). Catalysed by mannose-1-phosphate guanylyltransferase / mannose-6-phosphate isomerase: Aave_0948.
- D-Glucose 1-phosphate <=> UDP-glucose. UTP + D-Glucose 1-phosphate <=> Diphosphate + UDP-glucose (R00289, EC 2.7.7.9). Catalysed by UTP--glucose-1-phosphate uridylyltransferase: Aave_1991.
- N-Acetyl-alpha-D-glucosamine 1-phosphate => UDP-N-acetyl-alpha-D-glucosamine. UTP + N-Acetyl-alpha-D-glucosamine 1-phosphate <=> Diphosphate + UDP-N-acetyl-alpha-D-glucosamine (R00416, EC 2.7.7.23). Catalysed by bifunctional UDP-N-acetylglucosamine pyrophosphorylase / glucosamine-1-phosphate N-acetyltransferase: Aave_4039.

Compounds on the reference map, across all species:
UDP-glucose; UDP-N-acetyl-alpha-D-glucosamine; UDP-alpha-D-galactose; D-Fructose 6-phosphate; GDP-mannose; D-Glucose 1-phosphate; CMP-N-acetylneuraminate; UDP-glucuronate; UDP-N-acetyl-D-galactosamine; N-Acetylneuraminate; D-Mannose 6-phosphate; GDP-L-fucose; CDP-glucose; UDP-D-galacturonate; D-Mannose 1-phosphate; N-Acetyl-D-mannosamine; dTDP-4-dehydro-beta-L-rhamnose; dTDP-glucose; UDP-N-acetyl-D-mannosamine; CDP-4-dehydro-6-deoxy-D-glucose; GDP-4-dehydro-6-deoxy-D-mannose; CDP-abequose; UDP-L-iduronate; GDP-6-deoxy-D-talose; GDP-6-deoxy-D-mannose; dTDP-6-deoxy-beta-L-talose; dTDP-L-rhamnose; CDP-3,6-dideoxy-D-glucose; CDP-3,6-dideoxy-D-mannose; UDP-alpha-D-galactofuranose; dTDP-4-amino-4,6-dideoxy-D-glucose; CDP-4-dehydro-3,6-dideoxy-D-glucose; dTDP-4-amino-4,6-dideoxy-D-galactose; N-Acetyl-alpha-D-glucosamine 1-phosphate; UDP-N-acetyl-2-amino-2-deoxy-D-glucuronate; UDP-2-acetamido-4-dehydro-2,6-dideoxyglucose; UDP-2-acetamido-4-amino-2,4,6-trideoxy-alpha-D-glucose; dTDP-4-acetamido-4,6-dideoxy-D-glucose; UDP-N-acetyl-D-mannosaminouronate; dTDP-D-fucose; dTDP-4-oxo-6-deoxy-D-glucose; dTDP-3-oxo-6-deoxy-D-glucose; dTDP-3-amino-3,6-dideoxy-D-glucose; UDP-N-acetyl-D-galactosaminuronic acid; CDP-4-dehydro-3,6-dideoxy-D-glucose epimer; CDP-ascarylose; UDP-2,3-diacetamido-2,3-dideoxy-alpha-D-glucuronate; UDP-2,3-diacetamido-2,3-dideoxy-alpha-D-mannuronate; UDP-2-acetamido-2,6-dideoxy-beta-L-arabino-hexos-4-ulose; dTDP-3-amino-3,6-dideoxy-alpha-D-galactopyranose; dTDP-3-dehydro-6-deoxy-alpha-D-galactopyranose; UDP-4-amino-4,6-dideoxy-N-acetyl-beta-L-altrosamine; UDP-2,4-bis(acetamido)-2,4,6-trideoxy-beta-L-altropyranose; 2,4-Bis(acetamido)-2,4,6-trideoxy-beta-L-altropyranose; Pseudaminic acid; CMP-pseudaminic acid; dTDP-3-acetamido-3,6-dideoxy-alpha-D-galactopyranose; UDP-2-acetamido-3-amino-2,3-dideoxy-alpha-D-glucuronate; UDP-2-acetamido-2-deoxy-alpha-D-ribo-hex-3-uluronate; dTDP-4-acetamido-4,6-dideoxy-alpha-D-galactose; GDP-4-dehydro-3,6-dideoxy-alpha-D-mannose; GDP-beta-L-colitose; GDP-4-amino-4,6-dideoxy-alpha-D-mannose; GDP-4-acetamido-4,6-dideoxy-alpha-D-mannose; dTDP-alpha-D-fucofuranose; UDP-2-acetamido-2,6-dideoxy-beta-L-talose; UDP-2-acetamido-2,6-dideoxy-beta-L-lyxo-4-hexulose; UDP-N-acetyl-beta-L-fucosamine; UDP-2-acetamido-2-deoxy-alpha-D-galacturonamide; UDP-2,3-dideoxy-2-acetamido-3-acetamidino-alpha-D-mannuronic acid; UDP-2-acetamido-4-(D-alanylamino)-2,4,6-trideoxy-alpha-D-glucopyranose; UDP-2-acetamido-4-(D-alanylamino)-2,4,6-trideoxy-alpha-D-mannopyranose; 2-Acetamido-4-(D-alanylamino)-2,4,6-trideoxy-D-mannopyranose; 5-N-Acetyl-7-N-(D-alanyl)-legionaminic acid; CMP-5-N-acetyl-7-N-(D-alanyl)-legionaminic acid; UDP-2,4-diacetamido-2,4,6-trideoxy-beta-L-idose; UDP-2,4-diacetamido-2,4,6-trideoxy-beta-L-gulose; 2,4-Diacetamido-2,4,6-trideoxy-beta-L-gulose; 5,7-Diacetamido-3,5,7,9-tetradeoxy-L-glycero-D-galacto-non-2-ulosonic acid; CMP-5,7-diacetamido-3,5,7,9-tetradeoxy-L-glycero-D-galacto-non-2-ulosonic acid; dTDP-3-acetamido-3,6-dideoxy-alpha-D-glucose; UDP-2-acetamido-2,6-dideoxy-beta-L-mannose; UDP-2-acetamido-2,6-dideoxy-beta-L-glucose; UDP-2-acetamido-2,6-dideoxy-alpha-D-galactose; UDP-2-acetamido-2,6-dideoxy-alpha-D-glucose; UDP-2,6-dideoxy-2-acetamidino-beta-L-galactose; UDP-4-amino-4,6-dideoxy-N-acetyl-beta-L-idosamine; GDP-N-formyl-alpha-D-perosamine; UDP-2-acetamido-4-amino-2,4,6-trideoxy-D-galactose; UDP-2-acetamido-2-deoxy-L-altruronic acid

Modules complete in this genome:
- CMP-KDO biosynthesis, ribulose-5P => CMP-KDO (M00063)
- dTDP-L-Rha biosynthesis, Glc-1P => dTDP-L-Rha (M00793)
- UDP-ManNAc3NAcA biosynthesis, UDP-GlcNAc => UDP-ManNAc3NAcA (M01035)

Related pathways:
- Amino sugar and nucleotide sugar metabolism
